L-glutamate degradation via mesaconate pathway in Halobacterium salinarum NRC-1

Class: Amino-acid degradation. Proteins placed by automatic annotation (unreviewed entries).

Sub-pathway: acetate and pyruvate from L-glutamate
Step 2 of 4: methylaspartate ammonia-lyase (EC 4.3.1.2). Genes: mal (VNG_2289G, Q9HN19)
  (2S,3S)-3-methyl-L-aspartate = mesaconate + NH4(+) [RHEA:12829]
